Organism: Tarenaya hassleriana
Source: MapMan bin assignment (PLAZA 5.0)

Genes assigned to this bin (2):
- THA.LOC104806927
- THA.LOC104813171

MapMan bin: Clade-specific metabolism > Brassicaceae > glucosinolate biosynthesis > aliphatic core structure > aldoxime oxidase
Identifier: 30.1.1.5.2
Parent bin: Clade-specific metabolism > Brassicaceae > glucosinolate biosynthesis > aliphatic core structure
